Valine, leucine, and isoleucine metabolism in Anaerophaga thermohalophila DSM 12881
Subsystem of EMBL GEMs Anaerophaga thermohalophila DSM 12881, a genome-scale metabolic model of Anaerophaga thermohalophila DSM 12881. It holds 16 reactions and 13 genes.
The model file names no subsystems; reactions are grouped by the subsystem or pathway that their identifiers have in BiGG, VMH, KEGG or MetaCyc, so a group may be only a fragment of its pathway.

- H+ + 2 Pyruvate => (S)-2-Acetolactate + CO2 in the cytosol. Acetolactate synthase (EC 2.2.1.6), encoded by (WP_010420238.1 and WP_029164040.1) or (WP_010420786.1 and WP_029164040.1).
- (R)-2,3-Dihydroxy-3-methylbutanoate + NADP+ <=> (S)-2-Acetolactate + H+ + NADPH in the cytosol. Ketol-acid reductoisomerase (2,3-dihydroxy-3-methylbutanoate) (EC 1.1.1.86), no gene assigned.
- (R)-2,3-Dihydroxy-3-methylbutanoate => 3-Methyl-2-oxobutanoate + H2O in the cytosol. Dihydroxy-acid dehydratase (2,3-dihydroxy-3-methylbutanoate) (EC 4.2.1.9), encoded by WP_010421838.1 or WP_029164041.1.
- 3-Methyl-2-oxobutanoate + Acetyl-CoA + H2O => 3-Carboxy-3-hydroxy-4-methylpentanoate + CoA + H+ in the cytosol. 2-isopropylmalate synthase (EC 2.3.3.13), encoded by WP_010420223.1 or WP_010420232.1.
- 2-Isopropylmaleate + H2O <=> 3-Carboxy-3-hydroxy-4-methylpentanoate in the cytosol. 2-isopropylmalate hydratase (EC 4.2.1.33), encoded by WP_029164039.1 or (WP_010420226.1 and WP_029164039.1).
- 2-Oxoglutarate + L-Valine <=> 3-Methyl-2-oxobutanoate + L-Glutamate in the cytosol. Valine transaminase (EC 2.6.1.6), encoded by WP_010422527.1 or WP_010423052.1.
- 2-Oxoglutarate + L-Isoleucine <=> (S)-3-Methyl-2-oxopentanoate + L-Glutamate in the cytosol. Isoleucine transaminase (EC 2.6.1.42), encoded by WP_010422527.1 or WP_010423052.1.
- 2-Oxoglutarate + L-Leucine <=> 4-Methyl-2-oxopentanoate + L-Glutamate in the cytosol. Leucine transaminase (EC 2.6.1.67), encoded by WP_010423052.1.
- 4-Methyl-2-oxopentanoate + L-Glutamate => 2-Oxoglutarate + L-Leucine in the cytosol. Leucine transaminase (irreversible) (EC 2.6.1.67), encoded by WP_010422527.1.
- 3-Carboxy-2-hydroxy-4-methylpentanoate + NAD+ => 3-Carboxy-4-methyl-2-oxopentanoate + H+ + NADH in the cytosol. 3-isopropylmalate dehydrogenase (EC 1.1.1.85), encoded by WP_010420219.1.
- 3-Carboxy-4-methyl-2-oxopentanoate + H+ => 4-Methyl-2-oxopentanoate + CO2 in the cytosol. 2-Oxo-4-methyl-3-carboxypentanoate decarboxylation (EC 1.1.1.85), encoded by WP_010420219.1 (can also be spontaneous).
- 3-Carboxy-2-hydroxy-4-methylpentanoate <=> 2-Isopropylmaleate + H2O in the cytosol. 3-isopropylmalate dehydratase (EC 4.2.1.33), encoded by WP_029164039.1 or (WP_010420226.1 and WP_029164039.1).
- L-Threonine => 2-Oxobutanoate + Ammonium in the cytosol. L-threonine deaminase (EC 4.3.1.19), encoded by WP_010420077.1.
- 2-Oxobutanoate + H+ + Pyruvate => (S)-2-Aceto-2-hydroxybutanoate + CO2 in the cytosol. 2-aceto-2-hydroxybutanoate synthase (EC 2.2.1.6), encoded by (WP_010420238.1 and WP_029164040.1) or (WP_010420786.1 and WP_029164040.1).
- (S)-2-Aceto-2-hydroxybutanoate + H+ + NADPH <=> (R)-2,3-Dihydroxy-3-methylpentanoate + NADP+ in the cytosol. Ketol-acid reductoisomerase (2-Acetolactate) (EC 1.1.1.86), no gene assigned.
- (R)-2,3-Dihydroxy-3-methylpentanoate => (S)-3-Methyl-2-oxopentanoate + H2O in the cytosol. Dihydroxy-acid dehydratase (2,3-dihydroxy-3-methylpentanoate) (EC 4.2.1.9), encoded by WP_010421838.1 or WP_029164041.1.

Genes: WP_010420238.1, WP_029164040.1, WP_010420786.1, WP_010421838.1, WP_029164041.1, WP_010422527.1, WP_010423052.1, WP_010420219.1, WP_029164039.1, WP_010420226.1, WP_010420223.1, WP_010420232.1, WP_010420077.1